L-serine biosynthesis in Cohnella herbarum

Class: Amino-acid biosynthesis. Proteins placed by automatic annotation (unreviewed entries).

Sub-pathway: L-serine from 3-phospho-D-glycerate
Step 1 of 3: phosphoglycerate dehydrogenase (EC 1.1.1.95); 2-oxoglutarate reductase (EC 1.1.1.399). Genes: HH215_03755 (A0A7Z2ZJN3)
  (2R)-3-phosphoglycerate + NAD(+) = 3-phosphooxypyruvate + NADH + H(+) [RHEA:12641]
  (R)-2-hydroxyglutarate + NAD(+) = 2-oxoglutarate + NADH + H(+) [RHEA:49612]
Step 2 of 3: phosphoserine transaminase (EC 2.6.1.52). Genes: serC (HH215_33580, A0A7Z2VRA9)
  O-phospho-L-serine + 2-oxoglutarate = 3-phosphooxypyruvate + L-glutamate [RHEA:14329]
  4-(phosphooxy)-L-threonine + 2-oxoglutarate = (R)-3-hydroxy-2-oxo-4-phosphooxybutanoate + L-glutamate [RHEA:16573]
